Organism: Arabidopsis thaliana
Source: MapMan bin assignment (PLAZA 5.0)

Genes assigned to this bin (1):
- CPSF160 (cleavage and polyadenylation specificity factor 160)

MapMan bin: RNA processing > RNA 3'-end processing > mRNA polyadenylation > Cleavage and Polyadenylation Specificity Factor (CPSF) complex > component CPSF160/Yhh1
Identifier: 16.3.1.2.1
Parent bin: RNA processing > RNA 3'-end processing > mRNA polyadenylation > Cleavage and Polyadenylation Specificity Factor (CPSF) complex
